Organism: Circinella minor. Proteins placed by automatic annotation (unreviewed entries).

Sub-pathway: allantoate from (S)-allantoin
Step 1 of 1: allantoinase (EC 3.5.2.5). Genes: INT45_009070 (A0A8H7RWV7)
  (S)-allantoin + H2O = allantoate + H(+) [RHEA:17029]

Pathway: (S)-allantoin degradation (nitrogen metabolism) in Circinella minor.
